A KEGG organism pathway
Organism: Thalassospira xiamenensis (Prokaryotes > Bacteria > Alphaproteobacteria > Thalassospira)
Projected from a reference pathway through KEGG orthologs, so not all of it need apply to this organism.

Reactions:
L-Aspartate => 4-Phospho-L-aspartate. ATP + L-Aspartate <=> ADP + 4-Phospho-L-aspartate (R00480, EC 2.7.2.4). Catalysed by aspartate kinase: TH3_14795, TH3_09860.
Sulfate => Adenylyl sulfate. ATP + Sulfate <=> Diphosphate + Adenylyl sulfate (R00529, EC 2.7.7.4). Catalysed by bifunctional enzyme CysN/CysC: TH3_12785; sulfate adenylyltransferase subunit 2: TH3_12780.
Pyruvate + L-Aspartate 4-semialdehyde => (2S,4S)-4-Hydroxy-2,3,4,5-tetrahydrodipicolinate. L-Aspartate 4-semialdehyde + Pyruvate <=> (2S,4S)-4-Hydroxy-2,3,4,5-tetrahydrodipicolinate + H2O (R10147, EC 4.3.3.7). Catalysed by 4-hydroxy-tetrahydrodipicolinate synthase: TH3_13705, TH3_10265.
(2S,4S)-4-Hydroxy-2,3,4,5-tetrahydrodipicolinate => 2,3,4,5-Tetrahydrodipicolinate. 2,3,4,5-Tetrahydrodipicolinate + NAD+ + H2O <=> (2S,4S)-4-Hydroxy-2,3,4,5-tetrahydrodipicolinate + NADH + H+ (R04198, EC 1.17.1.8). Catalysed by 4-hydroxy-tetrahydrodipicolinate reductase: TH3_19620.
(2S,4S)-4-Hydroxy-2,3,4,5-tetrahydrodipicolinate => 2,3,4,5-Tetrahydrodipicolinate. 2,3,4,5-Tetrahydrodipicolinate + NADP+ + H2O <=> (2S,4S)-4-Hydroxy-2,3,4,5-tetrahydrodipicolinate + NADPH + H+ (R04199, EC 1.17.1.8). Catalysed by 4-hydroxy-tetrahydrodipicolinate reductase: TH3_19620.

Other genes on the map:
TH3_00655: aspartate-semialdehyde dehydrogenase [K00133; EC 1.2.1.11]
TH3_01635: aspartate-semialdehyde dehydrogenase [K00133; EC 1.2.1.11]

The pathway described above: Monobactam biosynthesis - Thalassospira xiamenensis
KEGG pathway txi00261
Class: Metabolism > Biosynthesis of other secondary metabolites
